One subsystem of ecYeastGEM_batch (ecModels, model), a genome-scale metabolic model of Saccharomyces cerevisiae S288C: 31 reactions and 12 genes.

1. aldehyde dehydrogenase (acetaldehyde, NADP) (No1)
   acetaldehyde + H2O + NADP(+) + 1.2626e-05 prot_P54115 -> acetate + 2 H+ + NADPH  (cytoplasm)
   Genes: ALD6 [YPL061W]

2. aldehyde dehydrogenase (acetylaldehyde, NAD) (No1)
   acetaldehyde [mitochondrion] + H2O [mitochondrion] + NAD [mitochondrion] + 7.7375e-06 prot_P46367 [cytoplasm] -> acetate [mitochondrion] + 2 H+ [mitochondrion] + NADH [mitochondrion]
   Genes: ALD4 [YOR374W]

3. aldehyde dehydrogenase (acetylaldehyde, NADP) (arm)
   acetaldehyde + H2O + NADP(+) -> pmet_r_0175  (mitochondrion)
   Genes: ALD5 [YER073W] or ALD4 [YOR374W]

4. aldehyde dehydrogenase (acetylaldehyde, NADP) (No1)
   pmet_r_0175 [mitochondrion] + 7.7375e-06 prot_P40047 [cytoplasm] -> acetate [mitochondrion] + 2 H+ [mitochondrion] + NADPH [mitochondrion]
   Genes: ALD5 [YER073W]

5. aldehyde dehydrogenase (acetylaldehyde, NADP) (No2)
   7.7375e-06 prot_P46367 [cytoplasm] + pmet_r_0175 [mitochondrion] -> acetate [mitochondrion] + 2 H+ [mitochondrion] + NADPH [mitochondrion]
   Genes: ALD4 [YOR374W]

6. aldehyde dehydrogenase (indole-3-acetaldehyde, NAD) (No1)
   H2O [mitochondrion] + indol-3-ylacetaldehyde [mitochondrion] + NAD [mitochondrion] + 3.9085e-06 prot_P46367 [cytoplasm] -> 2 H+ [mitochondrion] + indole-3-acetate [mitochondrion] + NADH [mitochondrion]
   Genes: ALD4 [YOR374W]

7. aldehyde dehydrogenase (indole-3-acetaldehyde, NADP) (No1)
   H2O + indol-3-ylacetaldehyde + NADP(+) + 1.2626e-05 prot_P54115 -> 2 H+ + indole-3-acetate + NADPH  (cytoplasm)
   Genes: ALD6 [YPL061W]

8. aldehyde dehydrogenase (indole-3-acetaldehyde, NADP) (arm)
   H2O + indol-3-ylacetaldehyde + NADP(+) -> pmet_r_0178  (mitochondrion)
   Genes: ALD5 [YER073W] or ALD4 [YOR374W]

9. aldehyde dehydrogenase (indole-3-acetaldehyde, NADP) (No1)
   3.9085e-06 prot_P40047 [cytoplasm] + pmet_r_0178 [mitochondrion] -> 2 H+ [mitochondrion] + indole-3-acetate [mitochondrion] + NADPH [mitochondrion]
   Genes: ALD5 [YER073W]

10. aldehyde dehydrogenase (indole-3-acetaldehyde, NADP) (No2)
   3.9085e-06 prot_P46367 [cytoplasm] + pmet_r_0178 [mitochondrion] -> 2 H+ [mitochondrion] + indole-3-acetate [mitochondrion] + NADPH [mitochondrion]
   Genes: ALD4 [YOR374W]

11. aldehyde dehydrogenase (phenylacetaldehyde, NAD) (arm)
   H2O + NAD + phenylacetaldehyde -> pmet_r_0185  (cytoplasm)
   Genes: ALD3 [YMR169C] or ALD2 [YMR170C]

12. aldehyde dehydrogenase (phenylacetaldehyde, NAD) (No1)
   5.5556e-06 prot_P54114 + pmet_r_0185 -> 2 H+ + NADH + phenylacetic acid  (cytoplasm)
   Genes: ALD3 [YMR169C]

13. aldehyde dehydrogenase (phenylacetaldehyde, NAD) (No2)
   8.7627e-06 prot_P47771 + pmet_r_0185 -> 2 H+ + NADH + phenylacetic acid  (cytoplasm)
   Genes: ALD2 [YMR170C]

14. Aminobutyraldehyde dehydrogenase (No1)
   4-aminobutanal [mitochondrion] + H2O [mitochondrion] + NAD [mitochondrion] + 3.9085e-06 prot_P46367 [cytoplasm] -> gamma-aminobutyrate [mitochondrion] + 2 H+ [mitochondrion] + NADH [mitochondrion]
   Genes: ALD4 [YOR374W]

15. poylamine oxidase (No1)
   H2O + N(1)-acetylspermine + oxygen + 7.1225e-06 prot_P50264 -> 3-aminopropanal + hydrogen peroxide + N(1)-acetylspermidine  (cytoplasm)
   Genes: FMS1 [YMR020W]

16. aldehyde dehydrogenase (3-aminopropanal, NAD) (arm)
   3-aminopropanal + H2O + NAD -> pmet_r_0172  (cytoplasm)
   Genes: HFD1 [YMR110C] or ALD3 [YMR169C] or ALD2 [YMR170C]

17. aldehyde dehydrogenase (3-aminopropanal, NAD) (No1)
   pmet_r_0172 + 4.1152e-06 prot_Q04458 -> beta-alanine + 2 H+ + NADH  (cytoplasm)
   Genes: HFD1 [YMR110C]

18. pantothenate synthase (No1)
   (R)-pantoate + ATP + beta-alanine + 0.0017361 prot_P40459 -> (R)-pantothenate + AMP + diphosphate + H+  (cytoplasm)
   Genes: PAN6 [YIL145C]

19. aldehyde dehydrogenase (3-aminopropanal, NAD) (No2)
   pmet_r_0172 + 4.1152e-06 prot_P54114 -> beta-alanine + 2 H+ + NADH  (cytoplasm)
   Genes: ALD3 [YMR169C]

20. aldehyde dehydrogenase (3-aminopropanal, NAD) (No3)
   pmet_r_0172 + 8.7627e-06 prot_P47771 -> beta-alanine + 2 H+ + NADH  (cytoplasm)
   Genes: ALD2 [YMR170C]

21. polyamine oxidase (No1)
   H2O + N(1)-acetylspermidine + oxygen + 7.1225e-06 prot_P50264 -> 3-aminopropanal + hydrogen peroxide + N-acetylputrescine  (cytoplasm)
   Genes: FMS1 [YMR020W]

22. spermidine synthase (No1)
   putrescine + S-adenosylmethioninamine + 0.0001462 prot_Q12074 -> 5'-S-methyl-5'-thioadenosine + H+ + spermidine  (cytoplasm)
   Genes: SPE3 [YPR069C]

23. spermine synthase (No1)
   S-adenosylmethioninamine + spermidine + 8.6806e-06 prot_Q12455 -> 5'-S-methyl-5'-thioadenosine + H+ + spermine  (cytoplasm)
   Genes: SPE4 [YLR146C]

24. poylamine oxidase (No1)
   H2O + oxygen + spermine + 7.1225e-06 prot_P50264 -> 3-aminopropanal + hydrogen peroxide + spermidine  (cytoplasm)
   Genes: FMS1 [YMR020W]

25. acetaldehyde dehydrogenase (arm)
   acetaldehyde + H2O + NAD -> pmet_r_2116  (cytoplasm)
   Genes: HFD1 [YMR110C] or ALD2 [YMR170C] or ALD5 [YER073W] or ALD4 [YOR374W]

26. acetaldehyde dehydrogenase (No1)
   1.41e-05 prot_Q04458 + pmet_r_2116 -> acetate + 2 H+ + NADH  (cytoplasm)
   Genes: HFD1 [YMR110C]

27. acetaldehyde dehydrogenase (No2)
   8.7627e-06 prot_P47771 + pmet_r_2116 -> acetate + 2 H+ + NADH  (cytoplasm)
   Genes: ALD2 [YMR170C]

28. acetaldehyde dehydrogenase (No3)
   7.7375e-06 prot_P40047 + pmet_r_2116 -> acetate + 2 H+ + NADH  (cytoplasm)
   Genes: ALD5 [YER073W]

29. acetaldehyde dehydrogenase (No4)
   7.7375e-06 prot_P46367 + pmet_r_2116 -> acetate + 2 H+ + NADH  (cytoplasm)
   Genes: ALD4 [YOR374W]

30. 4-aminobutyrate transaminase (No1)
   2-oxoglutarate + gamma-aminobutyrate + 1.8038e-05 prot_P17649 -> L-glutamate + succinic semialdehyde  (cytoplasm)
   Genes: UGA1 [YGR019W]

31. glutamate decarboxylase (No1)
   H+ + L-glutamate + 4.6874e-06 prot_Q04792 -> CO2 + gamma-aminobutyrate  (cytoplasm)
   Genes: GAD1 [YMR250W]

Subsystem: beta-Alanine metabolism